Organism: Raphanus sativus. Proteins placed by automatic annotation (unreviewed entries).

Sub-pathway: L-glutamate 5-semialdehyde from L-glutamate
Step 2 of 2: glutamate-5-semialdehyde dehydrogenase (EC 1.2.1.41); glutamate 5-kinase (EC 2.7.2.11). Genes: LOC108843963 (A0A6J0MKG1), LOC108855262 (A0A6J0NIZ1), LOC108863281 (A0A6J0P911)
  L-glutamate 5-semialdehyde + phosphate + NADP(+) = L-glutamyl 5-phosphate + NADPH + H(+) [RHEA:19541]
  L-glutamate + ATP = L-glutamyl 5-phosphate + ADP [RHEA:14877]

Sub-pathway: L-glutamate 5-semialdehyde from L-ornithine
Step 1 of 1: ornithine aminotransferase (EC 2.6.1.13). Genes: LOC108853924 (A0A6J0NGG6)
  a 2-oxocarboxylate + L-ornithine = L-glutamate 5-semialdehyde + an L-alpha-amino acid [RHEA:13877]

Sub-pathway: L-proline from L-glutamate 5-semialdehyde
Step 1 of 1: pyrroline-5-carboxylate reductase (EC 1.5.1.2). Genes: LOC108844247 (A0A6J0MKF1)
  L-proline + NAD(+) = (S)-1-pyrroline-5-carboxylate + NADH + 2 H(+) [RHEA:14105]
  L-proline + NADP(+) = (S)-1-pyrroline-5-carboxylate + NADPH + 2 H(+) [RHEA:14109]
Step 1 of 1: pyrroline-5-carboxylate reductase (EC 1.5.1.2). Genes: LOC108818441 (A0A6J0KIN9)
  L-proline + NADP(+) = (S)-1-pyrroline-5-carboxylate + NADPH + 2 H(+) [RHEA:14109]
  L-proline + NAD(+) = (S)-1-pyrroline-5-carboxylate + NADH + 2 H(+) [RHEA:14105]

Pathway: L-proline biosynthesis (amino-acid biosynthesis) in Raphanus sativus.
